Membrane Lipid Metabolism in Desulfovermiculus halophilus DSM 18834
Subsystem of EMBL GEMs Desulfovermiculus halophilus DSM 18834, a genome-scale metabolic model of Desulfovermiculus halophilus DSM 18834. It holds 43 reactions and 18 genes.
The model file names no subsystems; reactions are grouped by the subsystem or pathway that their identifiers have in BiGG, VMH, KEGG or MetaCyc, so a group may be only a fragment of its pathway.

reaction | equation | compartment | EC | gene rule | PMID
Acetyl-CoA C-acyltransferase (decanoyl-CoA) (r) | 3-Oxododecanoyl-CoA + CoA => Acetyl-CoA + Decanoyl-CoA (n-C10:0CoA) | cytosol | 2.3.1.9 | WP_027370563.1 or WP_027371055.1 | -
Acetyl-CoA C-acetyltransferase | 2 Acetyl-CoA <=> Acetoacetyl-CoA + CoA | cytosol | 2.3.1.9 | WP_027370563.1 or WP_027371055.1 or WP_027371449.1 | -
3-hydroxyacyl-CoA dehydrogenase (acetoacetyl-CoA) | Acetoacetyl-CoA + H+ + NADH <=> (S)-3-Hydroxybutanoyl-CoA + NAD+ | cytosol | 1.1.1.35 | WP_027371304.1 | -
3-hydroxyacyl-CoA dehydratase (3-hydroxybutanoyl-CoA) | (S)-3-Hydroxybutanoyl-CoA <=> Crotonoyl-CoA + H2O | cytosol | 4.2.1.55 | WP_027370379.1 or WP_027371568.1 or WP_084288492.1 | -
Acyl-CoA dehydrogenase (butanoyl-CoA) | Butanoyl-CoA + FAD <=> Crotonoyl-CoA + FADH2 | cytosol | 1.3.99.3 | WP_027370036.1 or WP_027370569.1 or WP_027371337.1 | -
Acetyl-CoA C-acyltransferase (butanoyl-CoA) (r) | Acetyl-CoA + Butanoyl-CoA <=> 3-Oxohexanoyl-CoA + CoA | cytosol | 2.3.1.9 | WP_027370563.1 or WP_027371055.1 or WP_027371449.1 | -
3-hydroxyacyl-CoA dehydrogenase (3-oxohexanoyl-CoA) | 3-Oxohexanoyl-CoA + H+ + NADH <=> (S)-3-Hydroxyhexanoyl-CoA + NAD+ | cytosol | 1.1.1.35 | WP_027370562.1 or WP_027371304.1 | -
3-hydroxyacyl-CoA dehydratase (3-hydroxyhexanoyl-CoA) | (S)-3-Hydroxyhexanoyl-CoA <=> H2O + Trans-Hex-2-enoyl-CoA | cytosol | 4.2.1.74 | WP_027369806.1 or WP_027370379.1 or WP_027371568.1 or WP_084288492.1 | -
Acyl-CoA dehydrogenase (hexanoyl-CoA) | FAD + Hexanoyl-CoA (n-C6:0CoA) <=> FADH2 + Trans-Hex-2-enoyl-CoA | cytosol | 1.3.99.3 | WP_027370036.1 or WP_027370569.1 or WP_027371337.1 | -
Acetyl-CoA C-acyltransferase (hexanoyl-CoA) (r) | Acetyl-CoA + Hexanoyl-CoA (n-C6:0CoA) <=> 3-Oxooctanoyl-CoA + CoA | cytosol | 2.3.1.9 | WP_027370563.1 or WP_027371055.1 | -
3-hydroxyacyl-CoA dehydrogenase (3-oxooctanoyl-CoA) | 3-Oxooctanoyl-CoA + H+ + NADH <=> (S)-3-Hydroxyoctanoyl-CoA + NAD+ | cytosol | 1.1.1.35 | WP_027370562.1 or WP_027371304.1 | -
3-hydroxyacyl-CoA dehydratase (3-hydroxyoctanoyl-CoA) | (S)-3-Hydroxyoctanoyl-CoA <=> H2O + Trans-Oct-2-enoyl-CoA | cytosol | 4.2.1.74 | WP_027369806.1 or WP_027370379.1 or WP_027371568.1 or WP_084288492.1 | -
Acyl-CoA dehydrogenase (octanoyl-CoA) | FAD + Octanoyl-CoA (n-C8:0CoA) <=> FADH2 + Trans-Oct-2-enoyl-CoA | cytosol | 1.3.99.3 | WP_027370036.1 or WP_027370569.1 or WP_027371337.1 | -
Acetyl-CoA C-acyltransferase (octanoyl-CoA) (r) | Acetyl-CoA + Octanoyl-CoA (n-C8:0CoA) <=> 3-Oxodecanoyl-CoA + CoA | cytosol | 2.3.1.9 | WP_027370563.1 or WP_027371055.1 | -
3-hydroxyacyl-CoA dehydrogenase (3-oxodecanoyl-CoA) | 3-Oxodecanoyl-CoA + H+ + NADH <=> (S)-3-Hydroxydecanoyl-CoA + NAD+ | cytosol | 1.1.1.35 | WP_027370562.1 or WP_027371304.1 | -
3-hydroxyacyl-CoA dehydratase (3-hydroxydecanoyl-CoA) | (S)-3-Hydroxydecanoyl-CoA <=> Trans-Dec-2-enoyl-CoA + H2O | cytosol | 4.2.1.74 | WP_027369806.1 or WP_027370379.1 or WP_027371568.1 or WP_084288492.1 | -
Acyl-CoA dehydrogenase (decanoyl-CoA) | Decanoyl-CoA (n-C10:0CoA) + FAD <=> Trans-Dec-2-enoyl-CoA + FADH2 | cytosol | 1.3.99.3 | WP_027370036.1 or WP_027370569.1 or WP_027371337.1 | -
Acetyl-CoA C-acyltransferase (dodecanoyl-CoA) (r) | Acetyl-CoA + Dodecanoyl-CoA (n-C12:0CoA) <=> 3-Oxotetradecanoyl-CoA + CoA | cytosol | 2.3.1.9 | WP_027370563.1 or WP_027371055.1 | -
3-hydroxyacyl-CoA dehydrogenase (3-oxotetradecanoyl-CoA) | 3-Oxotetradecanoyl-CoA + H+ + NADH <=> (S)-3-Hydroxytetradecanoyl-CoA + NAD+ | cytosol | 1.1.1.35 | WP_027370562.1 or WP_027371304.1 | -
3-hydroxyacyl-CoA dehydratase (3-hydroxytetradecanoyl-CoA) | (S)-3-Hydroxytetradecanoyl-CoA <=> H2O + Trans-Tetradec-2-enoyl-CoA | cytosol | 4.2.1.74 | WP_027369806.1 or WP_027370379.1 or WP_027371568.1 or WP_084288492.1 | -
Acyl-CoA dehydrogenase (tetradecanoyl-CoA) | FAD + Tetradecanoyl-CoA (n-C14:0CoA) <=> FADH2 + Trans-Tetradec-2-enoyl-CoA | cytosol | 1.3.99.3 | WP_027370036.1 or WP_027370569.1 or WP_027371337.1 | -
3-cis-2-trans-enoyl-CoA isomerase | Tetradecenoyl-CoA (n-C14:1CoA) <=> Trans-Tetradec-2-enoyl-CoA | cytosol | 5.3.3.8 | WP_027370379.1 or WP_027371568.1 or WP_084288492.1 | -
Acetyl-CoA C-acyltransferase (tetradecanoyl-CoA) (r) | Acetyl-CoA + Tetradecanoyl-CoA (n-C14:0CoA) <=> 3-Oxohexadecanoyl-CoA + CoA | cytosol | 2.3.1.9 | WP_027370563.1 or WP_027371055.1 | -
3-hydroxyacyl-CoA dehydrogenase (3-oxohexadecanoyl-CoA) | 3-Oxohexadecanoyl-CoA + H+ + NADH <=> (S)-3-Hydroxyhexadecanoyl-CoA + NAD+ | cytosol | 1.1.1.35 | WP_027370562.1 or WP_027371304.1 | -
3-hydroxyacyl-CoA dehydratase (3-hydroxyhexadecanoyl-CoA) | (S)-3-Hydroxyhexadecanoyl-CoA <=> H2O + Trans-Hexadec-2-enoyl-CoA | cytosol | 4.2.1.74 | WP_027369806.1 or WP_027370379.1 or WP_027371568.1 or WP_084288492.1 | -
Acyl-CoA dehydrogenase (hexadecanoyl-CoA) | FAD + Palmitoyl-CoA (n-C16:0CoA) <=> FADH2 + Trans-Hexadec-2-enoyl-CoA | cytosol | 1.3.99.3 | WP_027370036.1 or WP_027370569.1 or WP_027371337.1 | -
3-cis-2-trans-enoyl-CoA isomerase | Hexadecenoyl-CoA (n-C16:1CoA) <=> Trans-Hexadec-2-enoyl-CoA | cytosol | 5.3.3.8 | WP_027370379.1 or WP_027371568.1 or WP_084288492.1 | -
Acetyl-CoA acyltransferase (hexadecanoyl-CoA), (r) | 3-Oxooctadecanoyl-CoA + CoA <=> Acetyl-CoA + Palmitoyl-CoA (n-C16:0CoA) | cytosol | - | WP_027371055.1 | -
Acetyl-CoA carboxylase | Acetyl-CoA + ATP + Bicarbonate => ADP + H+ + Malonyl-CoA + Phosphate | cytosol | 6.4.1.2 | - | -
Malonyl-CoA-ACP transacylase | Acyl carrier protein + Malonyl-CoA <=> CoA + Malonyl-[acyl-carrier protein] | cytosol | 2.3.1.86 | WP_034621252.1 or (WP_027369667.1 and WP_034621252.1) | -
Fatty acid biosynthesis (n-C12:0) | Acetoacetyl-ACP + 14 H+ + 4 Malonyl-[acyl-carrier protein] + 10 NADPH => 4 Acyl carrier protein + 4 CO2 + Dodecanoyl-ACP (n-C12:0ACP) + 5 H2O + 10 NADP+ | cytosol | - | - | -
Acetyl-CoA ACP transacylase | Acyl carrier protein + Acetyl-CoA <=> Acetyl-ACP + CoA | cytosol | 2.3.1.86 | WP_027369665.1 or WP_027369668.1 or WP_027369836.1 | -
Beta-ketoacyl-ACP synthase | Acetyl-ACP + H+ + Malonyl-[acyl-carrier protein] => Acyl carrier protein + Acetoacetyl-ACP + CO2 | cytosol | 2.3.1.86 | WP_027369665.1 or WP_027369668.1 or WP_027369836.1 | -
3-hydroxy-myristoyl-ACP synthesis | Dodecanoyl-ACP (n-C12:0ACP) + 2 H+ + Malonyl-[acyl-carrier protein] + NADPH => (R)-3-Hydroxytetradecanoyl-[acyl-carrier protein] + Acyl carrier protein + CO2 + NADP+ | cytosol | - | WP_027369836.1 and WP_027369838.1 | -
Beta-ketoacyl-ACP synthase (2) | Acetyl-CoA + H+ + Malonyl-[acyl-carrier protein] => Acetoacetyl-ACP + CO2 + CoA | cytosol | 2.3.1.180 | WP_027369665.1 or WP_027369668.1 | -
Malonyl-ACP decarboxylase | H+ + Malonyl-[acyl-carrier protein] => Acetyl-ACP + CO2 | cytosol | 4.1.1.87 | WP_027369665.1 or WP_027369668.1 or WP_027369836.1 | -
Acyl-CoA dehydrogenase (dodecanoyl-CoA) | Dodecanoyl-CoA (n-C12:0CoA) + FAD => Trans-Dodec-2-enoyl-CoA + FADH2 | cytosol | 1.3.99.3 | WP_027370036.1 or WP_027370569.1 or WP_027371337.1 | -
3-hydroxyacyl-CoA dehydratase (3-hydroxydodecanoyl-CoA) | (S)-3-Hydroxydodecanoyl-CoA <=> Trans-Dodec-2-enoyl-CoA + H2O | cytosol | 4.2.1.74 | WP_027370379.1 or WP_027371568.1 or WP_084288492.1 | -
Acyl-CoA dehydrogenase (octadecanoyl-CoA) | FAD + Stearoyl-CoA (n-C18:0CoA) <=> FADH2 + Trans-Octadec-2-enoyl-CoA | cytosol | - | WP_027370036.1 or WP_027370569.1 or WP_027371337.1 | -
3-cis-2-trans-enoyl-CoA isomerase | Octadecenoyl-CoA (n-C18:1CoA) <=> Trans-Octadec-2-enoyl-CoA | cytosol | 5.3.3.8 | WP_027370379.1 or WP_027371568.1 or WP_084288492.1 | -
3-hydroxyacyl-CoA dehydratase (3-hydroxyoctadecanoyl-CoA) | (S)-3-Hydroxyoctadecanoyl-CoA <=> H2O + Trans-Octadec-2-enoyl-CoA | cytosol | 4.2.1.134 | WP_027370379.1 or WP_027371568.1 or WP_084288492.1 | -
3-hydroxyacyl-CoA dehydrogenase (3-oxododecanoyl-CoA) | 3-Oxododecanoyl-CoA + H+ + NADH <=> (S)-3-Hydroxydodecanoyl-CoA + NAD+ | cytosol | 1.1.1.35 | WP_027370562.1 or WP_027371304.1 | -
3-hydroxyacyl-CoA dehydrogenase (3-oxooctadecanoyl-CoA), peroxisomal | 3-Oxooctadecanoyl-CoA + H+ + NADH <=> (S)-3-Hydroxyoctadecanoyl-CoA + NAD+ | cytosol | 1.1.1.35 | WP_027371304.1 | -

Genes: WP_027370563.1, WP_027371055.1, WP_027371449.1, WP_027370036.1, WP_027370569.1, WP_027371337.1, WP_027369665.1, WP_027369668.1, WP_027369836.1, WP_027370379.1, WP_027371568.1, WP_084288492.1, WP_027369806.1, WP_027371304.1, WP_027370562.1, WP_027369838.1, WP_034621252.1, WP_027369667.1